Glycogen biosynthesis in Trichinella nelsoni

Class: Glycan biosynthesis. Proteins placed by automatic annotation (unreviewed entries).

Member: glycogen(starch) synthase (EC 2.4.1.11). Genes: gsy-1 (T07_7471, A0A0V0SCR9)
  [(1->4)-alpha-D-glucosyl](n) + UDP-alpha-D-glucose = [(1->4)-alpha-D-glucosyl](n+1) + UDP + H(+) [RHEA:18549]
Member: UTP--glucose-1-phosphate uridylyltransferase (EC 2.7.7.9). Genes: arx-2 (T07_6216, A0A0V0S4J4)
  alpha-D-glucose 1-phosphate + UTP + H(+) = UDP-alpha-D-glucose + diphosphate [RHEA:19889]
